# Biosynthesis of siderophore group nonribosomal peptides - Mycobacterium kubicae
KEGG pathway mku01053
Organism: Mycobacterium kubicae (Prokaryotes > Bacteria > Actinomycetota > Mycobacterium)
The steps and any description are KEGG's general ones. This genome's genes are matched to them by orthology.
Class: Metabolism > Metabolism of terpenoids and polyketides

Reactions
- Chorismate <=> Isochorismate (R01717, EC 5.4.4.2). Catalysed by isochorismate synthase: I2456_06840.
- Isochorismate => Salicylate. Isochorismate <=> Salicylate + Pyruvate (R06602, EC 4.2.99.21). Catalysed by salicylate synthetase: I2456_17865.

Other genes on the map
- I2456_17325: AMP-binding protein [K04787; EC 6.3.2.-]
- I2456_17275: non-ribosomal peptide synthetase [K04788]
- I2456_17285: non-ribosomal peptide synthetase [K04789]
- I2456_17305: polyketide synthase [K04790]
- nbtC (I2456_17310): nocobactin polyketide synthase NbtC [K04791]
- I2456_17280: non-ribosomal peptide synthetase [K04792]
- mbtG (I2456_17320): NADPH-dependent L-lysine N(6)-monooxygenase MbtG [K04793]
